Organism: Hordeum vulgare
Source: MapMan bin assignment (PLAZA 5.0)

Activity (15):
Horvu_MOREX_2H01G233700, Horvu_MOREX_7H01G730000, Horvu_MOREX_1H01G546200, Horvu_MOREX_1H01G478900, Horvu_MOREX_5H01G577800, Horvu_MOREX_1H01G478800, Horvu_MOREX_7H01G246100, Horvu_MOREX_Un01G066500, Horvu_MOREX_1H01G478700, Horvu_MOREX_4H01G084900, Horvu_MOREX_1H01G364200, Horvu_MOREX_6H01G601500, Horvu_MOREX_2H01G007000, Horvu_MOREX_5H01G377500, Horvu_MOREX_2H01G485600

Activity (11):
Horvu_MOREX_3H01G221700 Horvu_MOREX_6H01G428400 Horvu_MOREX_6H01G428600 Horvu_MOREX_6H01G428800 Horvu_MOREX_6H01G428900 Horvu_MOREX_6H01G429000 Horvu_MOREX_6H01G429100 Horvu_MOREX_6H01G429200 Horvu_MOREX_6H01G429300 Horvu_MOREX_6H01G429400 Horvu_MOREX_6H01G530000

Activity (16):
Horvu_MOREX_1H01G448200, Horvu_MOREX_2H01G367500, Horvu_MOREX_2H01G478300, Horvu_MOREX_2H01G524200, Horvu_MOREX_2H01G720600, Horvu_MOREX_3H01G497100, Horvu_MOREX_3H01G579400, Horvu_MOREX_4H01G021200, Horvu_MOREX_4H01G060500, Horvu_MOREX_4H01G424900, Horvu_MOREX_5H01G011900, Horvu_MOREX_6H01G485700, Horvu_MOREX_6H01G509200, Horvu_MOREX_7H01G068000, Horvu_MOREX_7H01G187800, Horvu_MOREX_7H01G322800

Activity (39):
Horvu_MOREX_3H01G664300, Horvu_MOREX_6H01G440000, Horvu_MOREX_1H01G521900, Horvu_MOREX_1H01G157200, Horvu_MOREX_3H01G077000, Horvu_MOREX_3H01G609100, Horvu_MOREX_3H01G172400, Horvu_MOREX_4H01G319100, Horvu_MOREX_4H01G255800, Horvu_MOREX_3H01G234500, Horvu_MOREX_3H01G162000, Horvu_MOREX_1H01G446600, Horvu_MOREX_3H01G665300, Horvu_MOREX_1H01G573500, Horvu_MOREX_1H01G376200, Horvu_MOREX_4H01G001000, Horvu_MOREX_4H01G271700, Horvu_MOREX_3H01G227000, Horvu_MOREX_2H01G521500, Horvu_MOREX_4H01G526700, Horvu_MOREX_5H01G494500, Horvu_MOREX_2H01G637300, Horvu_MOREX_2H01G702600, Horvu_MOREX_2H01G739100, Horvu_MOREX_4H01G503300,
Horvu_MOREX_3H01G679100, Horvu_MOREX_5H01G151600, Horvu_MOREX_4H01G522300, Horvu_MOREX_4H01G101500, Horvu_MOREX_2H01G282500, Horvu_MOREX_2H01G364500, Horvu_MOREX_2H01G128900, Horvu_MOREX_3H01G665400, Horvu_MOREX_3H01G180600, Horvu_MOREX_7H01G472300, Horvu_MOREX_2H01G082900, Horvu_MOREX_4H01G004300, Horvu_MOREX_5H01G576600, Horvu_MOREX_5H01G694600

Activity (4):
Horvu_MOREX_4H01G133700, Horvu_MOREX_4H01G303300, Horvu_MOREX_7H01G615900, Horvu_MOREX_7H01G616000

MapMan bin: Phytohormone action > signalling peptides > CRP (cysteine-rich-peptide) category
Identifier: 11.10.2
Parent bin: Phytohormone action > signalling peptides
Child terms with annotated genes: Phytohormone action > signalling peptides > CRP (cysteine-rich-peptide) category > GASA/GAST-peptide activity (15); Phytohormone action > signalling peptides > CRP (cysteine-rich-peptide) category > STIG1-peptide activity (11); Phytohormone action > signalling peptides > CRP (cysteine-rich-peptide) category > EPF/EPFL-peptide activity (16); Phytohormone action > signalling peptides > CRP (cysteine-rich-peptide) category > RALF/RALFL-peptide activity (39); Phytohormone action > signalling peptides > CRP (cysteine-rich-peptide) category > EC1-peptide activity (4)
